Organism: Mus musculus
Source: Rat Genome Database disease ontology annotations
Evidence codes: ISO sequence orthology

Genes annotated directly (1):
- Cyp17a1 (cytochrome P450, family 17, subfamily a, polypeptide 1): ISO from CTD; ISO from OMIM; ISO from ClinVar PMID:10455016

Disease: Congenital Adrenal Hyperplasia, Type 5
Identifier: DOID:9006683
Synonyms: 17-alpha-hydroxylase deficiency; Adrenal hyperplasia, congenital due to 17-alpha-hydroxylase deficiency; Adrenal Hyperplasia V; DEFICIENCY OF STEROID 17-ALPHA-MONOOXYGENASE
Parent terms: is a congenital adrenal hyperplasia
Child terms with annotated genes: 17,20-Lyase Deficiency, Isolated (1)
